# Carbohydrate metabolism > nucleotide sugar biosynthesis > UDP-D-xylose biosynthesis

Organism: Aegilops tauschii
Source: MapMan bin assignment (PLAZA 5.0)

Carbohydrate metabolism > nucleotide sugar biosynthesis > UDP-D-xylose biosynthesis > UDP-D-glucuronic acid decarboxylase (5):
AET2Gv20222400, AET3Gv20797500, AET4Gv20525200, AET1Gv20569400, AET4Gv20519800

Carbohydrate metabolism > nucleotide sugar biosynthesis > UDP-D-xylose biosynthesis > UDP-D-apiose / UPD-D-xylose synthetase (1):
AET3Gv21221200

Identifier: 3.13.5
Parent bin: Carbohydrate metabolism > nucleotide sugar biosynthesis
Child terms with annotated genes: Carbohydrate metabolism > nucleotide sugar biosynthesis > UDP-D-xylose biosynthesis > UDP-D-glucuronic acid decarboxylase (5); Carbohydrate metabolism > nucleotide sugar biosynthesis > UDP-D-xylose biosynthesis > UDP-D-apiose / UPD-D-xylose synthetase (1)
